Pantothenate and CoA biosynthesis - Bacillaceae bacterium IKA-2
KEGG pathway bbam00770
Organism: Bacillaceae bacterium IKA-2 (Prokaryotes > Bacteria > Bacilli > unclassified Bacillaceae)
Genes are placed on KEGG's reference pathway by orthology. The organism may not use every step.
Only part of this genome's gene assignments is listed here.
Class: Metabolism > Metabolism of cofactors and vitamins

Pantothenate biosynthesis, valine/L-aspartate => pantothenate (module M00119, complete in this genome):
Step 1: L-Valine <=> 3-Methyl-2-oxobutanoic acid. Reaction R01214.
Step 2: 3-Methyl-2-oxobutanoic acid => 2-Dehydropantoate. 5,10-Methylenetetrahydrofolate + 3-Methyl-2-oxobutanoic acid + H2O <=> Tetrahydrofolate + 2-Dehydropantoate (R01226, EC 2.1.2.11). Catalysed by 3-methyl-2-oxobutanoate hydroxymethyltransferase: panB (RJD24_06425).
Step 3: 2-Dehydropantoate <=> (R)-Pantoate. Reaction R02472.
Step 4: New starting compound: L-Aspartate => beta-Alanine. L-Aspartate <=> beta-Alanine + CO2 (R00489, EC 4.1.1.11). Catalysed by aspartate 1-decarboxylase: panD (RJD24_06435).
Step 5: (R)-Pantoate + beta-Alanine => Pantothenate. ATP + (R)-Pantoate + beta-Alanine <=> AMP + Diphosphate + Pantothenate (R02473, EC 6.3.2.1). Catalysed by pantoate--beta-alanine ligase: panC (RJD24_06430).

Further reactions:
  Pantetheine 4'-phosphate <=> Dephospho-CoA. ATP + Pantetheine 4'-phosphate <=> Diphosphate + Dephospho-CoA (R03035, EC 2.7.7.3). Catalysed by pantetheine-phosphate adenylyltransferase: coaD (RJD24_14035).
  Dephospho-CoA => CoA. ATP + Dephospho-CoA <=> ADP + CoA (R00130, EC 2.7.1.24). Catalysed by dephospho-CoA kinase: coaE (RJD24_16425).
  3-Aminopropanal => beta-Alanine. 3-Aminopropanal + NAD+ + H2O <=> beta-Alanine + NADH + H+ (R00904, EC 1.2.1.3). Catalysed by aldehyde dehydrogenase (NAD+): RJD24_17300.
  CoA + Apo-[acyl-carrier protein] => Acyl-carrier protein + Adenosine 3',5'-bisphosphate. CoA + Apo-[acyl-carrier protein] <=> Adenosine 3',5'-bisphosphate + Acyl-carrier protein (R01625, EC 2.7.8.7). Catalysed by holo-[acyl-carrier protein] synthase: acpS (RJD24_00135).
  Pyruvate => (S)-2-Acetolactate. (S)-2-Acetolactate + CO2 <=> 2 Pyruvate (R00226, EC 2.2.1.6). Catalysed by acetolactate synthase I/II/III large subunit: ilvB (RJD24_16105); acetolactate synthase I/III small subunit: ilvN (RJD24_16100).
  (S)-2-Acetolactate => (R)-2,3-Dihydroxy-3-methylbutanoate. (R)-2,3-Dihydroxy-3-methylbutanoate + NADP+ <=> (S)-2-Acetolactate + NADPH + H+ (R04439, EC 1.1.1.86). Catalysed by ketol-acid reductoisomerase: ilvC (RJD24_16095).
  (R)-2,3-Dihydroxy-3-methylbutanoate => 3-Methyl-2-oxobutanoic acid. (R)-2,3-Dihydroxy-3-methylbutanoate <=> 3-Methyl-2-oxobutanoic acid + H2O (R04441, EC 4.2.1.9). Catalysed by dihydroxy-acid dehydratase: ilvD (RJD24_16110).

Modules complete in this genome:
  Valine/isoleucine biosynthesis, pyruvate => valine / 2-oxobutanoate => isoleucine (M00019)
  Pantothenate biosynthesis, valine/L-aspartate => pantothenate (M00119)
  Coenzyme A biosynthesis, pantothenate => CoA (M00120)
